A KEGG organism pathway
Organism: Flammeovirga kamogawensis (Prokaryotes > Bacteria > Bacteroidota > Flammeovirga)
The steps and any description are KEGG's general ones. This genome's genes are matched to them by orthology.

Reaction sequence 1:
Step 1: Tetrahydrofolate <=> 5,10-Methylenetetrahydrofolate. 5,10-Methylenetetrahydrofolate + Glycine + H2O <=> Tetrahydrofolate + L-Serine (R00945, EC 2.1.2.1). Catalysed by glycine hydroxymethyltransferase: KM029_12005.
Step 2: 5,10-Methylenetetrahydrofolate <=> 5,10-Methenyltetrahydrofolate. 5,10-Methylenetetrahydrofolate + NADP+ <=> 5,10-Methenyltetrahydrofolate + NADPH (R01220, EC 1.5.1.5). Catalysed by methylenetetrahydrofolate dehydrogenase (NADP+) / methenyltetrahydrofolate cyclohydrolase: folD (KM029_03650).
Step 3: 5,10-Methenyltetrahydrofolate <=> 10-Formyltetrahydrofolate. 5,10-Methenyltetrahydrofolate + H2O <=> 10-Formyltetrahydrofolate + H+ (R01655, EC 3.5.4.9). Catalysed by methylenetetrahydrofolate dehydrogenase (NADP+) / methenyltetrahydrofolate cyclohydrolase: folD.
Step 4: 10-Formyltetrahydrofolate <=> Tetrahydrofolate. Tetrahydrofolate + Formate + ATP <=> ADP + Orthophosphate + 10-Formyltetrahydrofolate (R00943, EC 6.3.4.3). Catalysed by formate--tetrahydrofolate ligase: KM029_09025.

Reaction sequence 2:
Step 1: L-Methionine => S-Adenosyl-L-methionine. Orthophosphate + Diphosphate + S-Adenosyl-L-methionine <=> ATP + L-Methionine + H2O (R00177, EC 2.5.1.6). Catalysed by S-adenosylmethionine synthetase: metK (KM029_08170).
Step 2: S-Adenosyl-L-methionine => S-Adenosyl-L-homocysteine. S-Adenosyl-L-methionine + DNA cytosine <=> S-Adenosyl-L-homocysteine + 5-Methylcytosine in DNA (R04858, EC 2.1.1.37). Catalysed by DNA (cytosine-5)-methyltransferase 1: KM029_20360.
Step 3: S-Adenosyl-L-homocysteine => L-Homocysteine. S-Adenosyl-L-homocysteine + H2O <=> Adenosine + L-Homocysteine (R00192, EC 3.13.2.1). Catalysed by adenosylhomocysteinase: ahcY (KM029_12325).
Step 4: L-Serine + L-Homocysteine => L-Cystathionine. L-Serine + L-Homocysteine <=> L-Cystathionine + H2O (R01290, EC 4.2.1.22). Catalysed by cystathionine beta-synthase: KM029_12690.

Further reactions:
* L-Cystathionine => L-Cysteine. L-Cystathionine + H2O <=> L-Cysteine + Ammonia + 2-Oxobutanoate (R01001, EC 4.4.1.1). Catalysed by cystathionine gamma-lyase: KM029_11385.
* 5-Methyltetrahydrofolate <=> Tetrahydrofolate. 5-Methyltetrahydrofolate + L-Homocysteine <=> Tetrahydrofolate + L-Methionine (R00946, EC 2.1.1.13). Catalysed by 5-methyltetrahydrofolate--homocysteine methyltransferase: metH (KM029_01820).
* Tetrahydrofolate <=> 5,10-Methylenetetrahydrofolate. [Protein]-S8-aminomethyldihydrolipoyllysine + Tetrahydrofolate <=> Dihydrolipoylprotein + 5,10-Methylenetetrahydrofolate + Ammonia (R04125, EC 2.1.2.10). Catalysed by glycine cleavage system T protein (aminomethyltransferase): gcvT (KM029_02765).
* 5,10-Methylenetetrahydrofolate <=> Dihydrofolate. dUMP + 5,10-Methylenetetrahydrofolate <=> Dihydrofolate + dTMP (R02101, EC 2.1.1.45). Catalysed by thymidylate synthase: KM029_06620.
* Dihydrofolate <=> Tetrahydrofolate. Tetrahydrofolate + NAD+ <=> Dihydrofolate + NADH + H+ (R00936, EC 1.5.1.3). Catalysed by dihydrofolate reductase: KM029_13680.
* Dihydrofolate <=> Tetrahydrofolate. Tetrahydrofolate + NADP+ <=> Dihydrofolate + NADPH + H+ (R00939, EC 1.5.1.3). Catalysed by dihydrofolate reductase: KM029_13680.
* 5,10-Methylenetetrahydrofolate => 5-Methyltetrahydrofolate. 5-Methyltetrahydrofolate + NAD+ <=> 5,10-Methylenetetrahydrofolate + NADH + H+ (R07168, EC 1.5.1.54). Catalysed by methylenetetrahydrofolate reductase (NADH): metF (KM029_08870).
* 5,10-Methenyltetrahydrofolate => Folinic acid. Folinic acid <=> 5,10-Methenyltetrahydrofolate + H2O (R02300, EC 2.1.2.10). Catalysed by glycine cleavage system T protein (aminomethyltransferase): gcvT.
* Folinic acid => 5,10-Methenyltetrahydrofolate. ATP + Folinic acid + H+ <=> ADP + Orthophosphate + 5,10-Methenyltetrahydrofolate (R02301, EC 6.3.3.2). Catalysed by 5-formyltetrahydrofolate cyclo-ligase: KM029_18155.
* 5,10-Methenyltetrahydrofolate => Tetrahydrofolate. 5'-Phosphoribosylglycinamide + 5,10-Methenyltetrahydrofolate + H2O <=> 5'-Phosphoribosyl-N-formylglycinamide + Tetrahydrofolate (R04326, EC 2.1.2.2). Catalysed by phosphoribosylglycinamide formyltransferase 1: KM029_04530.
* 10-Formyltetrahydrofolate => Tetrahydrofolate. 10-Formyltetrahydrofolate + H2O <=> Formate + Tetrahydrofolate (R00944, EC 3.5.1.10). Catalysed by formyltetrahydrofolate deformylase: purU (KM029_03215).
* 10-Formyltetrahydrofolate <=> Tetrahydrofolate. 10-Formyltetrahydrofolate + 5'-Phosphoribosylglycinamide <=> Tetrahydrofolate + 5'-Phosphoribosyl-N-formylglycinamide (R04325, EC 2.1.2.2). Catalysed by phosphoribosylglycinamide formyltransferase 1: KM029_04530.
* 10-Formyltetrahydrofolate <=> Tetrahydrofolate. 10-Formyltetrahydrofolate + 1-(5'-Phosphoribosyl)-5-amino-4-imidazolecarboxamide <=> Tetrahydrofolate + 1-(5'-Phosphoribosyl)-5-formamido-4-imidazolecarboxamide (R04560, EC 2.1.2.3). Catalysed by phosphoribosylaminoimidazolecarboxamide formyltransferase / IMP cyclohydrolase: purH (KM029_12490).
* L-Homocysteine => L-Methionine. S-Methyl-L-methionine + L-Homocysteine <=> 2 L-Methionine (R11063, EC 2.1.1.10). Catalysed by homocysteine S-methyltransferase: mmuM (KM029_06305).
* Folate => Tetrahydrofolate. Tetrahydrofolate + 2 NAD+ <=> Folate + 2 NADH + 2 H+ (R00937, EC 1.5.1.3). Catalysed by dihydrofolate reductase: KM029_13680.
* Folate => Tetrahydrofolate. Tetrahydrofolate + 2 NADP+ <=> Folate + 2 NADPH + 2 H+ (R00940, EC 1.5.1.3). Catalysed by dihydrofolate reductase: KM029_13680.
* Folate <=> Dihydrofolate. Dihydrofolate + NAD+ <=> Folate + NADH + H+ (R02235, EC 1.5.1.3). Catalysed by dihydrofolate reductase: KM029_13680.
* Folate <=> Dihydrofolate. Dihydrofolate + NADP+ <=> Folate + NADPH + H+ (R02236, EC 1.5.1.3). Catalysed by dihydrofolate reductase: KM029_13680.

Other genes on the map:
* gcvP (KM029_07980): aminomethyl-transferring glycine dehydrogenase [K00281; EC 1.4.4.2]
* lpdA (KM029_01410): dihydrolipoyl dehydrogenase [K00382; EC 1.8.1.4]
* lpdA (KM029_11225): dihydrolipoyl dehydrogenase [K00382; EC 1.8.1.4]
* gcvH (KM029_12230): glycine cleavage system protein GcvH [K02437]

The pathway described above: One carbon pool by folate - Flammeovirga kamogawensis
KEGG pathway fka00670
Class: Metabolism > Metabolism of cofactors and vitamins

Modules complete in this genome:
* Tetrahydrofolate biosynthesis, GTP => THF (M00126)
* Methionine degradation (M00035)
* C1-unit interconversion, prokaryotes (M00140)
* Cysteine biosynthesis, homocysteine + serine => cysteine (M00338)
* Glycine cleavage system (M00621)
